Path2Models BMID000000141455: Glucosinolate biosynthesis
Organism: Apis mellifera
3 reactions and 1 gene.
The model assigns no subsystems; reactions are grouped by the KEGG pathway of their KEGG reaction, so a group may be only a fragment of its pathway. Arrows are two-way because the pipeline did not curate directions.

1. L-Valine:2-oxoglutarate aminotransferase, EC 2.6.1.42, 2.6.1.6
   3-methyl-2-oxobutanoate + L-glutamate <=> L-valine zwitterion + 2-oxoglutarate  (intracellular)
   Genes: Bcat

2. L-Isoleucine:2-oxoglutarate aminotransferase, EC 2.6.1.42, 2.6.1.67
   2-oxoglutarate + L-isoleucine zwitterion <=> (S)-3-methyl-2-oxovalerate + L-glutamate  (intracellular)
   Genes: Bcat

3. L-Leucine:2-oxoglutarate aminotransferase, EC 2.6.1.42, 2.6.1.6, 2.6.1.67
   4-methyl-2-oxopentanoate + L-glutamate <=> L-leucine zwitterion + 2-oxoglutarate  (intracellular)
   Genes: Bcat